Regulon: LOC103829013 targets (part 2 of 2)
Species: Brassica rapa
Database: PlantRegMap

Genes with the motif in their promoter, continued:
LOC103865533, LOC103829196, LOC103868471, LOC103858241, LOC103862015, LOC103849764, LOC103846587, LOC103864673, LOC103841652, LOC103859765, LOC103828169, LOC103855296, LOC103844067, LOC103875454, LOC103837852, LOC103854547, LOC103859835, LOC103839532, LOC103841052, LOC103835990, LOC103837122, LOC103863289, LOC103860716, LOC103833003, LOC103863423,
LOC103851184, LOC103861699, LOC103850911, LOC103849626, LOC103836780, LOC103860872, LOC103854106, LOC103872709, LOC103834111, LOC103837076, LOC103860555, LOC103828914, LOC103846498, LOC103862790, LOC103874338, LOC103845003, LOC103837029, LOC103850117, LOC103864394, LOC103855085, LOC103843593, LOC103842358, LOC103853240, LOC103828184, LOC103833021,
LOC103837341, LOC103859481, LOC103857487, LOC103842632, LOC103851038, LOC103827608, LOC103839194, LOC103828674, LOC103864337, LOC103838203, LOC103857595, LOC103853464, LOC103827803, LOC103870262, LOC103833848, LOC103831793, LOC103831911, LOC103875084, LOC103832959, LOC103870301, LOC103874721, LOC103837466, LOC103858915, LOC103866238, LOC103853218,
LOC103848993, LOC103835203, LOC103852424, LOC103849253, LOC103846289, LOC103866668, LOC103830365, LOC103842559, LOC103830273, LOC103841829, LOC103846960, LOC103873755, LOC103874048, LOC103869479, LOC103856689, LOC103843376, LOC103859409, LOC103855275, LOC103865985, LOC103831150, LOC103863944, LOC103853508, LOC103834181, LOC103842152, LOC103866538,
LOC103831658, LOC103844608, LOC103870468, LOC103849467, LOC103849631, LOC103859100, LOC103862009, LOC103870453, LOC103875164, LOC103830386, LOC103866761, LOC103875030, LOC103867968, LOC103831979, LOC103855297, LOC103865740, LOC103835339, LOC103862722, LOC103848381, LOC103828407, LOC103829705, LOC103874426, LOC103872090, LOC103872332, LOC103846690,
LOC103838370, LOC103849863, TRNAI-AAU, LOC103832720, LOC103873089, LOC103871069, LOC103860243, LOC103835694, LOC103866501, LOC103861040, LOC103872287, LOC103872275, LOC103837505, LOC103869435, LOC103856969, LOC103845087, LOC103865282, LOC103843541, LOC103864092, LOC103868071, LOC103832876, LOC103850089, LOC103842696, LOC103868290, LOC103865477,
LOC103841927, LOC103845001, LOC103863044, LOC103849040, LOC103858515, LOC103837748, LOC103855578, LOC103842276, LOC103849653, LOC103842991, LOC103842855, LOC103862717, LOC103871568, LOC103874316, LOC103866117, LOC103829232, LOC103855518, LOC103845944, LOC103841274, LOC103847139, LOC103866680, LOC103840067, LOC103841055, LOC103874027, LOC103841511,
LOC103847575, LOC103842277, LOC103871789, LOC103844033, LOC103872763, LOC103867502, LOC103871359, LOC103836632, LOC103834372, LOC103854797, LOC103842175, LOC103867983, LOC103859439, LOC103866607, LOC103829878, LOC103873215, LOC103848862, LOC103864943, LOC103870533, LOC103832914, LOC103850883, LOC103849906, LOC103833533, LOC103872473, LOC103867184,
LOC103861107, LOC103831863, LOC103847690, LOC103828434, LOC103871856, LOC103866772, LOC103831760, LOC103839449, LOC103837550, LOC103875251, LOC103862666, LOC103873642, LOC103840670, LOC103841706, LOC103857618, LOC103847659, TRNAA-CGC, LOC103833080, LOC103855445, LOC103845721, LOC103874302, LOC103846275, LOC103856761, LOC103830254, LOC103859044,
LOC103844258, LOC103827555, LOC103869718, LOC103860637, LOC103863495, LOC103834234, LOC103856576, LOC103840646, LOC103860155, LOC103867903, LOC103865646, LOC103828874, LOC103841597, LOC103835610, LOC103835892, LOC103864688, LOC103856599, LOC103858470, LOC103853469, LOC103831521, LOC103838095, LOC103869160, LOC103851269, LOC103835465, LOC103855944,
LOC103829467, LOC103851009, LOC103835821, LOC103834515, LOC103830395, LOC103868982, LOC103833190, TRNAF-GAA, LOC103852607, LOC103836066, LOC103835574, LOC103849243, LOC103830654, LOC103830450, LOC103841566, LOC103871734, LOC103872635, LOC103835177, LOC103865774, LOC103852725, LOC103837788, LOC103835933, LOC103860312, LOC103846234, LOC103862233,
LOC103868259, LOC103829525, LOC103847949, LOC103858865, LOC103847184, LOC103842689, LOC103829941, LOC103862496, LOC103831601, LOC103868760, LOC103868442, LOC103861074, LOC103834230, LOC103840055, LOC103830304, LOC103874831, LOC103834207, LOC103845099, LOC103845171, LOC103832827, LOC103856334, LOC103865906, LOC103856897, LOC103861675, LOC103846383,
LOC103834183, LOC103828805, LOC103829679, LOC103869566, LOC103837602, LOC103846898, LOC103846584, LOC103861426, LOC103849126, LOC103859323, LOC103850560, LOC103833065, LOC103873043, LOC103836547, LOC103859028, LOC103854982, LOC103859754, LOC103837787, LOC103869796, LOC103850498, LOC103863965, LOC103846367, LOC103836703, LOC103833566, LOC103868719,
LOC103869367, LOC103841709, LOC103870742, LOC103842629, LOC103839030, LOC103865406, LOC103862255, LOC103869623, LOC103866806, LOC103852968, LOC103872566, LOC103873111, LOC103855867, LOC103831336, LOC103841321, LOC103837868, LOC103832444, LOC103866907, LOC103864677, LOC103873963, LOC103833400, LOC103829910, LOC103855707, LOC103870661, LOC103840023,
LOC103831484, LOC103843649, LOC103859570, LOC103860352, TRNAN-GUU, LOC103841801, LOC103844010, LOC103834031, LOC103835147, LOC103873805, LOC103829973, LOC103865156, LOC103861949, LOC103850780, LOC103843647, LOC103872568, LOC103847419, LOC103870666, LOC103865796, LOC103840524, LOC103865327, LOC103850533, LOC103870493, LOC103869648, LOC103844178,
LOC103854579, LOC103853257, LOC103863808, LOC103870852, LOC103855011, LOC103872322, LOC103830735, LOC103831560, LOC103856361, LOC103857007, LOC103862140, LOC103828635, LOC103834507, LOC103869103, LOC103870973, LOC103871921, LOC103857201, LOC103827542, LOC103851006, LOC103858438, LOC103844604, LOC103868372, LOC103848364, LOC103843319, LOC103874799,
LOC103870184, LOC103857745, LOC103873046, LOC103829577, LOC103859096, LOC103863997, LOC103850318, LOC103838512, LOC103831595, LOC103832474, LOC103844603, LOC103858803, LOC103874225, LOC103869214, LOC103852071, LOC103851274, LOC103865588, LOC103830759, LOC103863245, LOC103848406, LOC103829063, LOC103841232, LOC103859419, LOC103860771, LOC103842487,
LOC103837603, LOC103863311, LOC103867662, LOC103869703, LOC103861578, LOC103852906, LOC103858405, LOC103859963, LOC103849421, LOC103844297, LOC103850383, LOC103874867, LOC103850920, LOC103870063, LOC103859268, LOC103866626, LOC103860662, LOC103848114, LOC103834946, LOC103865589, LOC103842282, LOC103866964, LOC103872226, LOC103830093, LOC103834396,
LOC103847515, LOC103874560, LOC103842904, LOC103842541, LOC103861327, LOC103869815, LOC103850708, LOC103837277, LOC103854213, LOC103857235, LOC103851414, LOC103866088, LOC103862448, LOC103849071, LOC103850821, LOC103841482, LOC103828560, LOC103833891, LOC103858864, LOC103848730, LOC103840772, LOC103836508, LOC103833420, LOC103863796, LOC103859748,
LOC103832350, LOC103851711, LOC103852092, LOC103847417, LOC103866104, LOC103857698, LOC103872124, LOC103854005, LOC103843705, LOC103871046, TRNAA-AGC, LOC103853859, LOC103848565, LOC103842499, LOC103869514, LOC103868950, LOC103872606, LOC103862325, LOC103875313, LOC103841122, LOC103871805, LOC103868925, LOC103839198, LOC103841157, LOC103832834,
LOC103863979, LOC103875451, LOC103843411, LOC103853904, LOC103853371, LOC103836854, LOC103830856, LOC103872390, LOC103842581, LOC103848589, LOC103848908, LOC103864339, LOC103859213, LOC103829952, LOC103852176, LOC103867038, LOC103845454, LOC103846569, LOC103831920, LOC103849665, LOC103856835, LOC103829152, LOC103846390, LOC103860683, LOC103830661,
LOC103863428, LOC103870284, LOC103841209, LOC103828997, LOC103853700, LOC103836785, LOC103838908, LOC103865019, LOC103859761, LOC103854435, LOC103874301, LOC103848616, LOC103865991, LOC103847086, LOC103867877, LOC103866672, LOC103872104, LOC103857938, LOC103851257, LOC103852500, LOC103872306, LOC103849759, LOC103841568, LOC103863427, LOC103838295,
LOC103861459, LOC103846996, LOC103850233, LOC103842112, LOC103860940, LOC103859287, LOC103867396, LOC103844395, LOC103858866, LOC103841163, LOC103872035, LOC103859554, LOC103865652, LOC103851610, LOC103843739, LOC103842698, LOC103845470, LOC103851538, TRNAS-CGA, LOC103839493, LOC103874566, LOC103829718, LOC103832276, LOC103850545, LOC103856312,
LOC103829119, LOC103840007, LOC103871371, LOC103842244, LOC103869664, LOC103872808, LOC103840022, LOC103829546, LOC103853615, LOC103846854, LOC103835726, LOC103849728, LOC103849952, LOC103844062, LOC103831226, LOC103827722, LOC103860950, LOC103864553, LOC103859752, LOC103856168, LOC103852171, LOC103831542, LOC103864869, LOC103833858, LOC103868691,
LOC103842714, LOC103862848, LOC103831886, LOC103855894, LOC103843972, LOC103851214, LOC103831028, LOC103869481, LOC103863267, LOC103870544, LOC103857373, LOC103840175, LOC103843266, LOC103845250, LOC103850873, LOC103871047, LOC103855880, LOC103855542, LOC103846822, LOC103834441, LOC103856902, LOC103842054, LOC103873112, LOC103837525, LOC103867196,
LOC103865658, LOC103854442, LOC103853298, LOC103873810, LOC103837606, LOC103861006, LOC103839241, LOC103858246, LOC103852042, LOC103846258, LOC103831080, LOC103870893, LOC103842278, LOC103847169, LOC103861112, LOC103869084, LOC103840391, LOC103841116, LOC103867559, LOC103846914, LOC103858643, LOC103858836, LOC103859174, LOC103854349, LOC103851431,
LOC103844708, LOC103841216, LOC103859825, LOC103841661, LOC103839051, LOC103864256, LOC103839366, LOC103855789, LOC103836337, LOC103829194, LOC103860558, LOC103830322, LOC103857877, LOC103830805, LOC103866559, LOC103867813, LOC103836827, LOC103847020, LOC103851486, LOC103852551, LOC103859267, LOC103867589, LOC103836697, LOC103846270, LOC103869578,
LOC103852164, LOC103865522, LOC103850361, LOC103865593, LOC103836944, LOC103873881, LOC103832839, LOC103866887, LOC103865311, LOC103862001, LOC103861470, LOC103874928, LOC103855840, LOC103845143, LOC103872613, LOC103831867, LOC103869416, LOC103841897, LOC103852552, LOC103858055, LOC103868499, LOC103829636, LOC103842809, LOC103829558, LOC103835252,
LOC103849290, LOC103840688, LOC103830579, LOC103835474, LOC103873310, LOC103829527, LOC103829721, LOC103841628, LOC103837310, LOC103856810, LOC103859132, LOC103846801, LOC103859688, LOC103863654, LOC103871554, LOC103833670, LOC103828846, LOC103867586, LOC103867435, LOC103846389, LOC103872571, LOC103846891, LOC103850606, LOC103833554, LOC103830102,
LOC103855544, LOC103828105, LOC103866572, LOC103835621, LOC103836005, LOC103834332, LOC103833663, LOC103863604, LOC103859974, LOC103852165, LOC103867581, LOC103873563, LOC103838144, LOC103870976, LOC103852053, LOC103871246, LOC103831720, TRNAC-GCA, LOC103837436, LOC103861834, LOC103854912, LOC103829201, LOC103870457, LOC103841308, LOC103873902,
LOC103848727, LOC103868500, LOC103861868, LOC103843816, LOC103844828, LOC103862030, LOC103837482, LOC103842529, LOC103847347, LOC103847483, LOC103860151, LOC103869914, LOC103830284, LOC103855441, LOC103834270, LOC103843418, LOC103859288, LOC103854898, LOC103861228, LOC103833616, LOC103832427, LOC103844003, LOC103839067, LOC103828733, LOC103846076,
LOC103871701, LOC103855654, LOC103861382, LOC103856249, LOC103869430, LOC103840369, LOC103872721, LOC103853276, LOC103865723, LOC103838676, LOC103841131, LOC103874029, LOC103866208, LOC103837806, LOC103856512, LOC103869559, LOC103848273, LOC103855977, LOC103855607, LOC103868364, LOC103860633, LOC103856976, LOC103868928, LOC103830398, LOC103844351,
LOC103837871, LOC103858540, LOC103872338, LOC103847432, LOC103847087, LOC103846300, LOC103841150, LOC103851751, LOC103874490, LOC103850680, LOC103838896, LOC103858136, LOC103835346, LOC103862344, LOC103861325, LOC103836535, LOC103861258, LOC103874540, LOC103846859, LOC103843869, LOC103865722, LOC103851234, LOC103861998, LOC103829394, LOC103847167,
LOC103853413, LOC103838138, LOC103840799, LOC103836630, LOC103847401, LOC103857775, LOC103839174, LOC103830951, LOC103862267, LOC103873171, LOC103844868, LOC103837613, LOC103870253, LOC103851911, LOC103838750, LOC103871653, LOC103861735, LOC103847780, LOC103839090, LOC103861071, LOC103859351, LOC103837320, LOC103855502, LOC103868618, LOC103861747,
LOC103866961, LOC103853831, LOC103851096, LOC103855258, LOC103874624, LOC103832342, LOC103872538, LOC103866525, LOC103865863, LOC103849196, LOC103833110, LOC103841491, LOC103840525, LOC103834696, LOC103839029, LOC103868875, LOC103841624, LOC103836377, LOC103871002, LOC103872079, LOC103829828, LOC103844373, LOC103829012, LOC103836006, LOC103843384,
LOC103854993, LOC103859438, LOC103860383, LOC103846800, LOC103860270, LOC103849000, LOC103843017, LOC103852919, LOC103851301, LOC103828067, LOC103829200, LOC103838196, LOC103856362, LOC103827600, LOC103847761, LOC103861181, LOC103874909, LOC103845409, LOC103832776, LOC103852918, LOC103863434, LOC103846062, LOC103863545, LOC103851057, LOC103837413,
LOC103855351, LOC103847583, LOC103867174, LOC103830554, LOC103838240, LOC103873839, TRNAT-AGU, LOC103833737, LOC103847508, TRNAT-CGU, LOC103843560, LOC103866814, LOC103851458, LOC103830281, LOC103866301, LOC103852780, LOC103829245, LOC103853559, LOC103867407, LOC103855215, LOC103872080, LOC103854243, LOC103846535, LOC103850490, LOC103855638,
LOC103829404, LOC103836994, LOC103854114, LOC103875037, LOC103844536, LOC103855125, LOC103841284, LOC103832461, LOC103852628, LOC103862295, LOC103827510, LOC103839189, LOC103871552, LOC103859319, LOC103835863, LOC103833521, LOC103830762, LOC103843027, LOC103854315, LOC103856120, LOC103854703, LOC103833325, LOC103867081, LOC103846299, LOC103872690,
LOC103841689, LOC103838053, LOC103866382, LOC103860438, LOC103860330, LOC103842715, LOC103872046, LOC103830564, LOC103855398, LOC103859887, LOC103833805, LOC103859060, LOC103847215, LOC103832216, LOC103832503, LOC103839671, LOC103873221, LOC103829841, LOC103835707, LOC103849640, LOC103842777, LOC103863649, LOC103874455, LOC103867839, LOC103856869,
LOC103865604, LOC103849100, LOC103862730, LOC103861569, LOC103870525, LOC103842872, LOC103835940, LOC103852343, LOC103862891, LOC103864581, LOC103860407, LOC103830444, LOC103862368, LOC103838502, LOC103870942, LOC103849896, LOC103858900, LOC103864015, LOC103842255, LOC103871000, LOC103840210, LOC103847817, LOC103861182, LOC103845327, LOC103847452,
LOC103840263, LOC103866872, LOC103858120, LOC103866014, LOC103870196, LOC103855416, LOC103874111, LOC103865833, LOC103841053, LOC103853422, LOC103830881, LOC103859687, LOC103850376, LOC103859959, LOC103831034, LOC103845503, LOC103831639, LOC103844610, LOC103870619, LOC103837605, LOC103846972, LOC103837776, LOC103836872, LOC103828548, LOC103854239,
LOC103835796, LOC103872617, LOC103831113, LOC103831698, LOC103858112, LOC103834686, LOC103850130, LOC103867752, LOC103866593, LOC103850804, LOC103839914, LOC103833896, LOC103865874, LOC103869567, LOC103865425, LOC103868420, LOC103861741, LOC103874226, TRNAL-AAG, LOC103870837, LOC103841899, LOC103846873, LOC103853857, LOC103841764, LOC103848142,
LOC103834426, LOC103836740, LOC103843356, LOC103868301, LOC103828201, LOC103853871, LOC103862969, LOC103841591, LOC103857128, LOC103850542, LOC103846137, LOC103872665, LOC103835868, LOC103848914, LOC103847205, LOC103870806, LOC103853248, LOC103846307, LOC103830685, LOC103849830, LOC103855793, LOC103844697, LOC103869929, LOC103870353, LOC103843692,
LOC103871666, LOC103841579, LOC103854370, LOC103872401, LOC103869489, LOC103870929, LOC103867676, LOC103833388, LOC103871228, LOC103872273, LOC103859035, LOC103858968, LOC103834253, LOC103861799, LOC103847524, LOC103870023, LOC103873641, LOC103863158, LOC103864093, LOC103862307, LOC103836797, LOC103873170
